Organism: Oryza minuta

Inferred computationally, by protein orthology, from the curated rice pathway; names of forms and residue numbers follow that pathway's proteins.

Steps (the source gives no order; links and order are inferred where one step's product is used by another):

(1) Formation of Hd3a:14-3-3protein heterotetramer
Equation: 2 Homologues of 14-3-3 (LOC_Os03g50290) + 2 Homologues of Hd3a -> Hd3a:GF14C heterotetramer
Compartment: cytosol
Where:
  Homologues of 14-3-3 (LOC_Os03g50290) = any of MiLcomp139450_c0_seq3, MiLcomp138367_c0_seq5, MiLcomp139450_c0_seq1, MiLcomp139734_c0_seq1, MiLcomp138367_c0_seq4, MiLcomp139734_c0_seq2, MiLcomp138367_c0_seq1, MiLcomp139734_c0_seq3, MiLcomp138367_c0_seq6, MiLcomp138367_c0_seq2, MiLcomp138367_c0_seq3, MiLcomp139450_c0_seq2
  Homologues of Hd3a = any of MiLcomp140296_c0_seq3, MiLcomp140296_c0_seq6, MiLcomp128574_c0_seq1, MiLcomp140296_c0_seq1, MiLcomp140296_c0_seq8, MiLcomp133636_c0_seq1
  Hd3a:GF14C heterotetramer = complex of 2 Homologues of 14-3-3 (LOC_Os03g50290), 2 Homologues of Hd3a
Followed by: step 2

(2) Translocation of Hd3a:14-3-3 protein heterotetramer
Equation: Hd3a:GF14C heterotetramer -> Hd3a:GF14C heterotetramer
Compartment: cytosol

(3) Formation of MADS14:MADS15 heterodimer
Equation: 2 Homologues of MADS15 -> MADS14:MADS15 heterodimer
Compartment: nucleoplasm
Where:
  Homologues of MADS15 = any of MiLcomp133869_c0_seq1, MiLcomp135659_c2_seq3, MiLcomp135659_c2_seq2, MiLcomp135659_c2_seq1
  MADS14:MADS15 heterodimer = complex of 2 Homologues of MADS15

(4) Formation of MADS1:MADS58 heterodimer
Equation: Homologues of MADS3 + Homologues of MADS15 -> MADS1:MADS3 heterodimer
Compartment: nucleoplasm
Where:
  Homologues of MADS3 = any of MiLcomp137571_c0_seq1, MiLcomp137571_c0_seq2, MiLcomp84333_c0_seq1
  MADS1:MADS3 heterodimer = complex of Homologues of MADS15, Homologues of MADS3

(5) Formation of MADS1:MADS13 heterodimer
Equation: Homologues of MADS3 + Homologues of MADS15 -> MADS1:MADS3 heterodimer
Compartment: nucleoplasm

(6) Formation of MADS1:MADS3 heterodimer
Equation: Homologues of MADS3 + Homologues of MADS15 -> MADS1:MADS3 heterodimer
Compartment: nucleoplasm

Members (25): MiLcomp128574_c0_seq1, MiLcomp133636_c0_seq1, MiLcomp133869_c0_seq1, MiLcomp135659_c2_seq1, MiLcomp135659_c2_seq2, MiLcomp135659_c2_seq3, MiLcomp137571_c0_seq1, MiLcomp137571_c0_seq2, MiLcomp138367_c0_seq1, MiLcomp138367_c0_seq2, MiLcomp138367_c0_seq3, MiLcomp138367_c0_seq4, MiLcomp138367_c0_seq5, MiLcomp138367_c0_seq6, MiLcomp139450_c0_seq1, MiLcomp139450_c0_seq2, MiLcomp139450_c0_seq3, MiLcomp139734_c0_seq1, MiLcomp139734_c0_seq2, MiLcomp139734_c0_seq3, MiLcomp140296_c0_seq1, MiLcomp140296_c0_seq3, MiLcomp140296_c0_seq6, MiLcomp140296_c0_seq8, MiLcomp84333_c0_seq1

These steps make up the pathway: Flower development
Plant Reactome R-OMI-9609102; GO: flower development (GO:0009908)

Part of: Reproductive structure development